MapMan bin: Lipid metabolism > glycerolipid biosynthesis > phosphatidylglycerol > phosphatidylglycerophosphate synthase (PGPS)
Species: Glycine max
Database: MapMan bin assignment (PLAZA 5.0)
Identifier: 5.2.7.2
Parent bin: Lipid metabolism > glycerolipid biosynthesis > phosphatidylglycerol

Genes assigned to this bin (2):
- LOC100784881 (CDP-diacylglycerol--glycerol-3-phosphate 3-phosphatidyltransferase 2)
- LOC100779345 (CDP-diacylglycerol--glycerol-3-phosphate 3-phosphatidyltransferase-like)
